EMBL GEMs Aequorivita sublithincola DSM 14238: Vitamins and Cofactor Biosynthesis
Organism: Aequorivita sublithincola DSM 14238
3 reactions and 2 genes.
The model file names no subsystems; reactions are grouped by the subsystem or pathway that their identifiers have in BiGG, VMH, KEGG or MetaCyc, so a group may be only a fragment of its pathway.

1. Acyl Carrier Protein Synthase, EC 3.6.1.-
   Coenzyme A + H2O => 2 H+ + Pantetheine 4'-phosphate + Adenosine 3',5'-bisphosphate  (cytosol)
   Genes: WP_014782887.1

2. 5,10-methylenetetrahydrofolate reductase (FADH2), EC 1.7.99.5
   Flavin adenine dinucleotide reduced + H+ + 5,10-Methylenetetrahydrofolate => 5-Methyltetrahydrofolate + Flavin adenine dinucleotide oxidized  (cytosol)

3. Phosphopantothenate-cysteine ligase, EC 6.3.2.5
   D-4'-Phosphopantothenate + CTP + L-Cysteine => N-((R)-4-Phosphopantothenoyl)-L-cysteine + CDP + H+ + Phosphate  (cytosol)
   Genes: WP_014783908.1

Genes: WP_014782887.1, WP_014783908.1